Tetrahydrofolate interconversion in Cuspidothrix issatschenkoi CHARLIE-1

Class: One-carbon metabolism. Proteins placed by automatic annotation (unreviewed entries).

Member: methylenetetrahydrofolate reductase (NADH) (EC 1.5.1.54); methylenetetrahydrofolate reductase [NAD(P)H] (EC 1.5.1.20). Genes: CUN59_16855 (A0A2S6CQZ9)
  (6S)-5-methyl-5,6,7,8-tetrahydrofolate + NAD(+) = (6R)-5,10-methylene-5,6,7,8-tetrahydrofolate + NADH + H(+) [RHEA:19821]
Member: methenyltetrahydrofolate cyclohydrolase (EC 3.5.4.9); methylenetetrahydrofolate dehydrogenase (NADP(+)) (EC 1.5.1.5). Genes: folD (CUN59_03530, A0A2S6CY76)
  (6R)-5,10-methenyltetrahydrofolate + H2O = (6R)-10-formyltetrahydrofolate + H(+) [RHEA:23700]
  (6R)-5,10-methylene-5,6,7,8-tetrahydrofolate + NADP(+) = (6R)-5,10-methenyltetrahydrofolate + NADPH [RHEA:22812]
